L-threonine degradation via oxydo-reductase pathway in Hymenobacter nivis

Class: Amino-acid degradation. Proteins placed by automatic annotation (unreviewed entries).

Sub-pathway: glycine from L-threonine
Step 2 of 2: glycine C-acetyltransferase (EC 2.3.1.29). Genes: kbl (DDQ68_16750, A0A2Z3GM29), kbl (EAH73_13540, A0A502GVQ6)
  glycine + acetyl-CoA = (2S)-2-amino-3-oxobutanoate + CoA [RHEA:20736]
